# D-Amino acid metabolism - Bifidobacterium fermentum
KEGG pathway bfk00470
Organism: Bifidobacterium fermentum (Prokaryotes > Bacteria > Actinomycetota > Bifidobacterium)
Genes are placed on KEGG's reference pathway by orthology. The organism may not use every step.
Class: Metabolism > Metabolism of other amino acids

Reactions:
L-Alanine <=> D-Alanine (R00401, EC 5.1.1.1). Catalysed by alanine racemase: alr (QN062_09635).
D-Alanine => D-Alanyl-D-alanine. ATP + 2 D-Alanine <=> ADP + Orthophosphate + D-Alanyl-D-alanine (R01150, EC 6.3.2.4). Catalysed by D-alanine-D-alanine ligase: QN062_05110, QN062_06440.
L-Aspartate <=> D-Aspartate (R00491, EC 5.1.1.13). Catalysed by aspartate racemase: QN062_00910.
D-Glutamate => UDP-N-acetylmuramoyl-L-alanyl-D-glutamate. ATP + UDP-N-acetylmuramoyl-L-alanine + D-Glutamate <=> ADP + Orthophosphate + UDP-N-acetylmuramoyl-L-alanyl-D-glutamate (R02783, EC 6.3.2.9). Catalysed by UDP-N-acetylmuramoylalanine--D-glutamate ligase: murD (QN062_00295).
L-Glutamate <=> D-Glutamate (R00260, EC 5.1.1.3). Catalysed by glutamate racemase: murI (QN062_06785).
LL-2,6-Diaminoheptanedioate <=> meso-2,6-Diaminoheptanedioate (R02735, EC 5.1.1.7). Catalysed by diaminopimelate epimerase: dapF (QN062_03330).
meso-2,6-Diaminoheptanedioate => L-Lysine. meso-2,6-Diaminoheptanedioate <=> L-Lysine + CO2 (R00451, EC 4.1.1.20). Catalysed by diaminopimelate decarboxylase: QN062_04345.
